MapMan bin: Photosynthesis > CAM/C4 photosynthesis
Species: Brassica rapa
Database: MapMan bin assignment (PLAZA 5.0)
Identifier: 1.4
Parent bin: Photosynthesis
Child terms with annotated genes: Photosynthesis > CAM/C4 photosynthesis > phosphoenolpyruvate (PEP) carboxylase activity (10); Photosynthesis > CAM/C4 photosynthesis > NAD-dependent malate dehydrogenase (4)

Photosynthesis > CAM/C4 photosynthesis > phosphoenolpyruvate (PEP) carboxylase activity (10):
- BraA03t13055Z
- BraA04t18684Z
- BraA05t19303Z
- BraA05t22269Z
- BraA05t23039Z
- BraA06t23769Z
- BraA07t30807Z
- BraA08t32220Z
- BraA08t35413Z
- BraA09t39467Z

Photosynthesis > CAM/C4 photosynthesis > NAD-dependent malate dehydrogenase (4):
- BraA10t43497Z
- BraA09t37641Z
- BraA10t42552Z
- BraA08t35595Z
